MapMan bin: RNA biosynthesis > transcriptional regulation > transcription factor (CAMTA)
Species: Solanum lycopersicum
Database: MapMan bin assignment (PLAZA 5.0)
Identifier: 15.5.26
Parent bin: RNA biosynthesis > transcriptional regulation

Genes assigned to this bin (7):
ER66, LOC101055567, LOC101055568, LOC101055571, Solyc01g057270.4, Solyc01g060140.4, SR3L
